Organism: Ceratophyllum demersum
Source: MapMan bin assignment (PLAZA 5.0)

Beta-1,3-galactosyltransferase (13):
CDE01G0535 CDE04G1597 CDE05G1312 CDE05G1604 CDE05G2753 CDE05G3398 CDE06G0112 CDE06G0135 CDE06G0621 CDE06G2335 CDE08G0410 CDE11G0467 CDE12G0053

Beta-1,6-galactosyltransferase (4):
CDE02G0744, CDE06G0775, CDE06G1048, CDE08G0849

Beta-1,6-glucuronosyltransferase (2):
CDE06G2005, CDE07G1182

Beta-1,3-arabinofuranosyltransferase (2):
CDE09G1003, CDE02G1945

MapMan bin: Cell wall organisation > hemicellulose > arabinogalactan > biosynthesis
Identifier: 21.2.5.1
Parent bin: Cell wall organisation > hemicellulose > arabinogalactan
Child terms with annotated genes: Cell wall organisation > hemicellulose > arabinogalactan > biosynthesis > beta-1,3-galactosyltransferase (13); Cell wall organisation > hemicellulose > arabinogalactan > biosynthesis > beta-1,6-galactosyltransferase (4); Cell wall organisation > hemicellulose > arabinogalactan > biosynthesis > beta-1,6-glucuronosyltransferase (2); Cell wall organisation > hemicellulose > arabinogalactan > biosynthesis > beta-1,3-arabinofuranosyltransferase (RAY) (2)
